Cept1
Organism: Mus musculus (translated from human by orthology)
Identifier: Q8BGS7
Protein name: Choline/ethanolaminephosphotransferase 1

Regulation collected from pathway and interaction resources:
- Binding partners, no direction known: Cept1 [HINT, HPRD; PMID 10191259, 37137909]